RNA biosynthesis > DNA-dependent RNA polymerase (Pol) complexes > Pol I-V shared regulatory components > subunit 3
Malus domestica, MapMan bin assignment (PLAZA 5.0)

Identifier: 15.1.6.1
Parent bin: RNA biosynthesis > DNA-dependent RNA polymerase (Pol) complexes > Pol I-V shared regulatory components

Genes assigned to this bin (2):
- MD05G1087400
- MD10G1096200
